2817476.3 (emmamglass/ProbioticsAndWomensHealth): Nitrotoluene degradation
Organism: Bacillus sanguinis
4 reactions and 7 genes.
The model file names no subsystems; reactions are grouped by the subsystem or pathway that their identifiers have in BiGG, VMH, KEGG or MetaCyc, so a group may be only a fragment of its pathway.
Identifiers like pola:BXQ17_11255 are KEGG genes, often of other species, which seem to stand in for this genome's matching genes.

- Trinitrotoluene + 2 NADPH + 2 H+ ⇌ 4-Hydroxylamino-2,6-dinitrotoluene + H2O + 2 NADP in the cytosol. rxn07804 (EC 1.-.-.-), encoded by pola:BXQ17_11255 or mpl:Mpal_1679 or mup:A0256_05250 or bca:BCE_3675.
- 2 NADH + 2 H+ + Trinitrotoluene ⇌ H2O + 2 NAD + 4-Hydroxylamino-2,6-dinitrotoluene in the cytosol. rxn07807 (EC 1.-.-.-), encoded by pola:BXQ17_11255 or mpl:Mpal_1679 or mup:A0256_05250 or bca:BCE_3675.
- 2 NADH + 2 H+ + Trinitrotoluene ⇌ 2-Hydroxylamino-4,6-dinitrotoluene + H2O + 2 NAD in the cytosol. rxn07832 (EC 1.-.-.-), encoded by pola:BXQ17_11255 or mpl:Mpal_1679 or mup:A0256_05250 or bca:BCE_3675.
- 2,4-Diamino-6-nitrotoluene + Acetyl-CoA → 4-Acetamido-2-amino-6-nitrotoluene + CoA in the cytosol. acetyl-CoA:2,4-diamino-6-nitrotoluene N-acetyltransferase (EC 2.3.1.5), encoded by mhib:MHIB_33190 or mmal:CKJ54_02455 or lpak:GDS87_20435.

Genes: pola:BXQ17_11255, mpl:Mpal_1679, mup:A0256_05250, bca:BCE_3675, mhib:MHIB_33190, mmal:CKJ54_02455, lpak:GDS87_20435